EMBL GEMs Polaribacter vadi LPB0003: Galactose metabolism
Organism: Polaribacter vadi LPB0003
4 reactions and 2 genes.
The model file names no subsystems; reactions are grouped by the subsystem or pathway that their identifiers have in BiGG, VMH, KEGG or MetaCyc, so a group may be only a fragment of its pathway.

- H2O + Lactose-6-phosphate → D-Glucose + D-Galactose 6-phosphate in the cytosol. 6-phospho-beta-galactosidase, encoded by WP_065319511.1.
- D-Galactose 6-phosphate ⇌ D-Tagatose 6-phosphate in the cytosol. Galactose-6-phosphate isomerase, no gene assigned.
- H2O + Tryptophanyl-beta-D-glucuronide → D-Glucuronate + H+ + L-Tryptophan in the cytosol. Beta-glucuronidase (tryptophanyl), encoded by WP_065318873.1.
- L-Tryptophan + UDP-D-glucuronate ⇌ UDP + Tryptophanyl-beta-D-glucuronide in the cytosol. Glucuronosyltransferase (tryptophanyl), no gene assigned.